Riboflavin biosynthesis in Fusarium pseudoanthophilum

Class: Cofactor biosynthesis. Proteins placed by automatic annotation (unreviewed entries).

Sub-pathway: 2-hydroxy-3-oxobutyl phosphate from D-ribulose 5-phosphate
Step 1 of 1: 3,4-dihydroxy-2-butanone-4-phosphate synthase (EC 4.1.99.12). Genes: FPANT_11538 (A0A8H5KJE9)
  D-ribulose 5-phosphate = (2S)-2-hydroxy-3-oxobutyl phosphate + formate + H(+) [RHEA:18457]

Sub-pathway: riboflavin from 2-hydroxy-3-oxobutyl phosphate and 5-amino-6-(D-ribitylamino)uracil
Step 1 of 2: 6,7-dimethyl-8-ribityllumazine synthase (EC 2.5.1.78). Genes: FPANT_370 (A0A8H5Q4X2)
  (2S)-2-hydroxy-3-oxobutyl phosphate + 5-amino-6-(D-ribitylamino)uracil = 6,7-dimethyl-8-(1-D-ribityl)lumazine + phosphate + 2 H2O + H(+) [RHEA:26152]
